L-cysteine biosynthesis in Pneumocystis murina B123

Class: Amino-acid biosynthesis. Proteins placed by automatic annotation (unreviewed entries).

Sub-pathway: L-cysteine from L-homocysteine and L-serine
Step 1 of 2: cystathionine beta-synthase (EC 4.2.1.22). Genes: PNEG_02873 (M7P4C2)
  L-homocysteine + L-serine = L,L-cystathionine + H2O [RHEA:10112]
